Organism: Olleya Bg11-27, genome GCF_002831645.1 (Bacteroidota); 16 of 20 orthologous groups of one pathway present.

- PurF, Glutamine phosphoribosylpyrophosphate amidotransferase (COG0034; EC 2.4.2.14): CW732_RS02315 (WP_101020823.1, 632 aa)
- PurD, Phosphoribosylamine-glycine ligase (COG0151; EC 6.3.4.13): CW732_RS03330 (WP_101015833.1, 423 aa)
- PurN, Folate-dependent phosphoribosylglycinamide formyltransferase (COG0299; EC 2.1.2.2): CW732_RS02275 (WP_101015641.1, 187 aa)
- PurU, Formyltetrahydrofolate hydrolase (COG0788; EC 3.5.1.10): CW732_RS17430 (WP_101020023.1, 284 aa)
- PurL1, Phosphoribosylformylglycinamidine (FGAM) synthase, synthetase domain (COG0046; EC 6.3.5.3): CW732_RS16565 (WP_101019651.1, 1232 aa)
- PurL2, Phosphoribosylformylglycinamidine (FGAM) synthase, glutamine amidotransferase domain (COG0047; EC 6.3.5.3): CW732_RS16565 (WP_101019651.1, 1232 aa)
- PurM, Phosphoribosylaminoimidazole (AIR) synthetase (COG0150; EC 6.3.3.1): CW732_RS17485 (WP_101020046.1, 392 aa)
- PurK, Phosphoribosylaminoimidazole carboxylase (NCAIR synthetase) (COG0026; EC 6.3.4.18): CW732_RS07355 (WP_101017350.1, 384 aa)
- PurE, Phosphoribosylcarboxyaminoimidazole (NCAIR) mutase (COG0041; EC 5.4.99.18): CW732_RS07350 (WP_101017347.1, 160 aa)
- PurC, Phosphoribosylaminoimidazole-succinocarboxamide (SAICAR) synthase (COG0152; EC 6.3.2.6): CW732_RS14725 (WP_101018954.1, 315 aa)
- PurB, Adenylosuccinate lyase (COG0015; EC 4.3.2.2): CW732_RS16215 (WP_101019512.1, 447 aa)
- PurH, Phosphoribosylaminoimidazolecarboxamide formyltransferase (AICAR transformylase) (COG0138; EC 2.1.2.3): CW732_RS06610 (WP_101017060.1, 509 aa)
- PurA, Adenylosuccinate synthase (COG0104; EC 6.3.4.4): CW732_RS08080 (WP_101017639.1, 423 aa), CW732_RS18855 (WP_101020580.1, 378 aa)
- GuaB, IMP dehydrogenase/GMP reductase (COG0516; EC 1.1.1.205): CW732_RS09355 (WP_101017987.1, 489 aa)
- GuaA1, GMP synthase, glutamine amidotransferase domain (COG0518; EC 6.3.5.2): CW732_RS08640 (WP_101017853.1, 510 aa)
- GuaA2, GMP synthase, PP-ATPase domain/subunit (COG0519; EC 6.3.5.2): CW732_RS08640 (WP_101017853.1, 510 aa)
Not found in this genome: PurT (COG0027), PurS (COG1828), PurP (COG1759), PurO (COG3363)

Pathway or system: Purine biosynthesis.
